EMBL GEMs Roseovarius albus CECT 7450: Membrane Lipid Metabolism
Organism: Roseovarius albus CECT 7450
56 reactions and 35 genes.
The model file names no subsystems; reactions are grouped by the subsystem or pathway that their identifiers have in BiGG, VMH, KEGG or MetaCyc, so a group may be only a fragment of its pathway.

1. Acetyl-CoA acyltransferase (hexadecanoyl-CoA), (r) (ACACT8r)
   3-Oxooctadecanoyl-CoA + CoA <=> Acetyl-CoA + Palmitoyl-CoA (n-C16:0CoA)  (cytosol)
   Genes: WP_085806374.1

2. Acetyl-CoA C-acetyltransferase (ACACT1r), EC 2.3.1.9
   2 Acetyl-CoA <=> Acetoacetyl-CoA + CoA  (cytosol)
   Genes: WP_085804913.1 or WP_085805043.1 or WP_085806374.1

3. 3-hydroxyacyl-CoA dehydrogenase (acetoacetyl-CoA) (HACD1), EC 1.1.1.35
   Acetoacetyl-CoA + H+ + NADH <=> (S)-3-Hydroxybutanoyl-CoA + NAD+  (cytosol)
   Genes: WP_085803722.1 or WP_085806428.1 or WP_085807113.1

4. 3-hydroxyacyl-CoA dehydratase (3-hydroxybutanoyl-CoA) (ECOAH1), EC 4.2.1.55
   (S)-3-Hydroxybutanoyl-CoA <=> Crotonoyl-CoA + H2O  (cytosol)
   Genes: WP_085804438.1 or WP_085805220.1 or WP_085805276.1 or WP_085806226.1 or WP_085806392.1 or WP_085807113.1 or WP_085807467.1

5. Acyl-CoA dehydrogenase (butanoyl-CoA) (ACOAD1f), EC 1.3.99.3
   Butanoyl-CoA + FAD <=> Crotonoyl-CoA + FADH2  (cytosol)
   Genes: WP_085805101.1 or WP_085805790.1 or WP_085806377.1 or WP_085807327.1

6. 3-hydroxyacyl-CoA dehydrogenase (acetoacetyl-CoA) (HACD1i), EC 1.1.1.35
   (S)-3-Hydroxybutanoyl-CoA + NAD+ => Acetoacetyl-CoA + H+ + NADH  (cytosol)
   Genes: WP_085804050.1 or WP_085806226.1 or WP_085807113.1

7. 3-ketoacyl-CoA thiolase (KAT1), EC 2.3.1.9
   Acetoacetyl-CoA + CoA => 2 Acetyl-CoA  (cytosol)
   Genes: WP_085804980.1

8. Acetyl-CoA C-acyltransferase (butanoyl-CoA) (r) (ACACT2r), EC 2.3.1.9
   Acetyl-CoA + Butanoyl-CoA <=> 3-Oxohexanoyl-CoA + CoA  (cytosol)
   Genes: WP_085805043.1 or WP_085806374.1

9. 3-hydroxyacyl-CoA dehydrogenase (3-oxohexanoyl-CoA) (HACD2), EC 1.1.1.35
   3-Oxohexanoyl-CoA + H+ + NADH <=> (S)-3-Hydroxyhexanoyl-CoA + NAD+  (cytosol)
   Genes: WP_085803722.1 or WP_085806428.1 or WP_085807113.1

10. 3-hydroxyacyl-CoA dehydratase (3-hydroxyhexanoyl-CoA) (ECOAH2), EC 4.2.1.74
   (S)-3-Hydroxyhexanoyl-CoA <=> H2O + Trans-Hex-2-enoyl-CoA  (cytosol)
   Genes: WP_085804438.1 or WP_085805220.1 or WP_085805276.1 or WP_085806392.1 or WP_085807113.1 or WP_085807467.1

11. Acyl-CoA dehydrogenase (hexanoyl-CoA) (ACOAD2f), EC 1.3.99.3
   FAD + Hexanoyl-CoA (n-C6:0CoA) <=> FADH2 + Trans-Hex-2-enoyl-CoA  (cytosol)
   Genes: WP_085805101.1 or WP_085805790.1 or WP_085806377.1 or WP_085807327.1

12. 3-hydroxyacyl-CoA dehydrogenase (3-oxohexanoyl-CoA) (HACD2i), EC 1.1.1.35
   (S)-3-Hydroxyhexanoyl-CoA + NAD+ => 3-Oxohexanoyl-CoA + H+ + NADH  (cytosol)
   Genes: WP_085804050.1 or WP_085807113.1

13. Acetyl-CoA C-acyltransferase (hexanoyl-CoA) (r) (ACACT3r), EC 2.3.1.9
   Acetyl-CoA + Hexanoyl-CoA (n-C6:0CoA) <=> 3-Oxooctanoyl-CoA + CoA  (cytosol)
   Genes: WP_085806374.1

14. 3-hydroxyacyl-CoA dehydrogenase (3-oxooctanoyl-CoA) (HACD3), EC 1.1.1.35
   3-Oxooctanoyl-CoA + H+ + NADH <=> (S)-3-Hydroxyoctanoyl-CoA + NAD+  (cytosol)
   Genes: WP_085803722.1 or WP_085806428.1 or WP_085807113.1

15. 3-hydroxyacyl-CoA dehydratase (3-hydroxyoctanoyl-CoA) (ECOAH3), EC 4.2.1.74
   (S)-3-Hydroxyoctanoyl-CoA <=> H2O + Trans-Oct-2-enoyl-CoA  (cytosol)
   Genes: WP_085804438.1 or WP_085805220.1 or WP_085805276.1 or WP_085806392.1 or WP_085807113.1 or WP_085807467.1

16. Acyl-CoA dehydrogenase (octanoyl-CoA) (ACOAD3f), EC 1.3.99.3
   FAD + Octanoyl-CoA (n-C8:0CoA) <=> FADH2 + Trans-Oct-2-enoyl-CoA  (cytosol)
   Genes: WP_085805101.1 or WP_085805790.1 or WP_085806377.1 or WP_085807327.1

17. 3-hydroxyacyl-CoA dehydrogenase (3-oxooctanoyl-CoA) (HACD3i), EC 1.1.1.35
   (S)-3-Hydroxyoctanoyl-CoA + NAD+ => 3-Oxooctanoyl-CoA + H+ + NADH  (cytosol)
   Genes: WP_085804050.1 or WP_085807113.1

18. Acetyl-CoA C-acyltransferase (octanoyl-CoA) (r) (ACACT4r), EC 2.3.1.9
   Acetyl-CoA + Octanoyl-CoA (n-C8:0CoA) <=> 3-Oxodecanoyl-CoA + CoA  (cytosol)
   Genes: WP_085806374.1

19. 3-hydroxyacyl-CoA dehydrogenase (3-oxodecanoyl-CoA) (HACD4), EC 1.1.1.35
   3-Oxodecanoyl-CoA + H+ + NADH <=> (S)-3-Hydroxydecanoyl-CoA + NAD+  (cytosol)
   Genes: WP_085803722.1 or WP_085806428.1 or WP_085807113.1

20. 3-hydroxyacyl-CoA dehydratase (3-hydroxydecanoyl-CoA) (ECOAH4), EC 4.2.1.74
   (S)-3-Hydroxydecanoyl-CoA <=> Trans-Dec-2-enoyl-CoA + H2O  (cytosol)
   Genes: WP_085804438.1 or WP_085805220.1 or WP_085805276.1 or WP_085806392.1 or WP_085807113.1 or WP_085807467.1

21. Acyl-CoA dehydrogenase (decanoyl-CoA) (ACOAD4f), EC 1.3.99.3
   Decanoyl-CoA (n-C10:0CoA) + FAD <=> Trans-Dec-2-enoyl-CoA + FADH2  (cytosol)
   Genes: WP_085805101.1 or WP_085805790.1 or WP_085806377.1 or WP_085807327.1

22. 3-hydroxyacyl-CoA dehydrogenase (3-oxodecanoyl-CoA) (HACD4i), EC 1.1.1.35
   (S)-3-Hydroxydecanoyl-CoA + NAD+ => 3-Oxodecanoyl-CoA + H+ + NADH  (cytosol)
   Genes: WP_085804050.1 or WP_085807113.1

23. Acetyl-CoA C-acyltransferase (dodecanoyl-CoA) (r) (ACACT6r), EC 2.3.1.9
   Acetyl-CoA + Dodecanoyl-CoA (n-C12:0CoA) <=> 3-Oxotetradecanoyl-CoA + CoA  (cytosol)
   Genes: WP_085806374.1

24. 3-hydroxyacyl-CoA dehydrogenase (3-oxotetradecanoyl-CoA) (HACD6), EC 1.1.1.35
   3-Oxotetradecanoyl-CoA + H+ + NADH <=> (S)-3-Hydroxytetradecanoyl-CoA + NAD+  (cytosol)
   Genes: WP_085803722.1 or WP_085806428.1 or WP_085807113.1

25. 3-hydroxyacyl-CoA dehydratase (3-hydroxytetradecanoyl-CoA) (ECOAH6), EC 4.2.1.74
   (S)-3-Hydroxytetradecanoyl-CoA <=> H2O + Trans-Tetradec-2-enoyl-CoA  (cytosol)
   Genes: WP_085804438.1 or WP_085805220.1 or WP_085805276.1 or WP_085806392.1 or WP_085807113.1 or WP_085807467.1

26. Acyl-CoA dehydrogenase (tetradecanoyl-CoA) (ACOAD6f), EC 1.3.99.3
   FAD + Tetradecanoyl-CoA (n-C14:0CoA) <=> FADH2 + Trans-Tetradec-2-enoyl-CoA  (cytosol)
   Genes: WP_085805101.1 or WP_085805790.1 or WP_085806377.1 or WP_085807327.1

27. 3-cis-2-trans-enoyl-CoA isomerase (CTECOAI6), EC 5.3.3.8
   Tetradecenoyl-CoA (n-C14:1CoA) <=> Trans-Tetradec-2-enoyl-CoA  (cytosol)
   Genes: WP_085804438.1 or WP_085805220.1 or WP_085805276.1 or WP_085807467.1

28. 3-hydroxyacyl-CoA dehydrogenase (3-oxotetradecanoyl-CoA) (HACD6i), EC 1.1.1.35
   (S)-3-Hydroxytetradecanoyl-CoA + NAD+ => 3-Oxotetradecanoyl-CoA + H+ + NADH  (cytosol)
   Genes: WP_085804050.1 or WP_085807113.1

29. Acetyl-CoA C-acyltransferase (tetradecanoyl-CoA) (r) (ACACT7r), EC 2.3.1.9
   Acetyl-CoA + Tetradecanoyl-CoA (n-C14:0CoA) <=> 3-Oxohexadecanoyl-CoA + CoA  (cytosol)
   Genes: WP_085806374.1

30. 3-hydroxyacyl-CoA dehydrogenase (3-oxohexadecanoyl-CoA) (HACD7), EC 1.1.1.35
   3-Oxohexadecanoyl-CoA + H+ + NADH <=> (S)-3-Hydroxyhexadecanoyl-CoA + NAD+  (cytosol)
   Genes: WP_085803722.1 or WP_085806428.1 or WP_085807113.1

31. 3-hydroxyacyl-CoA dehydratase (3-hydroxyhexadecanoyl-CoA) (ECOAH7), EC 4.2.1.74
   (S)-3-Hydroxyhexadecanoyl-CoA <=> H2O + Trans-Hexadec-2-enoyl-CoA  (cytosol)
   Genes: WP_085804438.1 or WP_085805220.1 or WP_085805276.1 or WP_085806392.1 or WP_085807113.1 or WP_085807467.1

32. Acyl-CoA dehydrogenase (hexadecanoyl-CoA) (ACOAD7f), EC 1.3.99.3
   FAD + Palmitoyl-CoA (n-C16:0CoA) <=> FADH2 + Trans-Hexadec-2-enoyl-CoA  (cytosol)
   Genes: WP_085805101.1 or WP_085805790.1 or WP_085806377.1 or WP_085807327.1

33. 3-cis-2-trans-enoyl-CoA isomerase (CTECOAI7), EC 5.3.3.8
   Hexadecenoyl-CoA (n-C16:1CoA) <=> Trans-Hexadec-2-enoyl-CoA  (cytosol)
   Genes: WP_085804438.1 or WP_085805220.1 or WP_085805276.1 or WP_085807467.1

34. 3-hydroxyacyl-CoA dehydrogenase (3-oxohexadecanoyl-CoA) (HACD7i), EC 1.1.1.35
   (S)-3-Hydroxyhexadecanoyl-CoA + NAD+ => 3-Oxohexadecanoyl-CoA + H+ + NADH  (cytosol)
   Genes: WP_085804050.1 or WP_085807113.1

35. Acetyl-CoA carboxylase (ACCOAC), EC 6.4.1.2
   Acetyl-CoA + ATP + Bicarbonate => ADP + H+ + Malonyl-CoA + Phosphate  (cytosol)
   Genes: WP_085804197.1 and WP_085804389.1 and WP_085804390.1 and WP_085804582.1

36. Malonyl-CoA-ACP transacylase (MCOATA), EC 2.3.1.86
   Acyl carrier protein + Malonyl-CoA <=> CoA + Malonyl-[acyl-carrier protein]  (cytosol)
   Genes: WP_085805758.1 or (WP_085805758.1 and WP_085805760.1)

37. Fatty acid biosynthesis (n-C12:0) (C120SN)
   Acetoacetyl-ACP + 14 H+ + 4 Malonyl-[acyl-carrier protein] + 10 NADPH => 4 Acyl carrier protein + 4 CO2 + Dodecanoyl-ACP (n-C12:0ACP) + 5 H2O + 10 NADP+  (cytosol)
   Genes: (WP_085805205.1 and WP_085805330.1 and WP_085805759.1 and WP_085805762.1) or (WP_085805205.1 and WP_085805330.1 and WP_085805759.1 and WP_085806171.1) or (WP_085805330.1 and WP_085805759.1 and WP_085805762.1 and WP_085806170.1) or (WP_085805330.1 and WP_085805759.1 and WP_085806170.1 and WP_085806171.1)

38. Acetyl-CoA ACP transacylase (ACOATA), EC 2.3.1.86
   Acyl carrier protein + Acetyl-CoA <=> Acetyl-ACP + CoA  (cytosol)
   Genes: WP_085804043.1 or WP_085805762.1 or WP_085806171.1 or (WP_085804043.1 and WP_085805760.1)

39. Beta-ketoacyl-ACP synthase (KAS14), EC 2.3.1.86
   Acetyl-ACP + H+ + Malonyl-[acyl-carrier protein] => Acyl carrier protein + Acetoacetyl-ACP + CO2  (cytosol)
   Genes: WP_085804043.1 or WP_085805242.1 or WP_085805762.1 or WP_085806171.1 or (WP_085804043.1 and WP_085805242.1)

40. Fatty acid biosynthesis (n-C14:0) (C140SN)
   Acetoacetyl-ACP + 17 H+ + 5 Malonyl-[acyl-carrier protein] + 12 NADPH => 5 Acyl carrier protein + 5 CO2 + 6 H2O + Myristoyl-ACP (n-C14:0ACP) + 12 NADP+  (cytosol)
   Genes: (WP_085805205.1 and WP_085805330.1 and WP_085805759.1 and WP_085805762.1) or (WP_085805205.1 and WP_085805330.1 and WP_085805759.1 and WP_085806171.1) or (WP_085805330.1 and WP_085805759.1 and WP_085805762.1 and WP_085806170.1) or (WP_085805330.1 and WP_085805759.1 and WP_085806170.1 and WP_085806171.1)

41. Fatty acid biosynthesis (n-C14:1) (C141SN)
   Acetoacetyl-ACP + 16 H+ + 5 Malonyl-[acyl-carrier protein] + 11 NADPH => 5 Acyl carrier protein + 5 CO2 + 6 H2O + 11 NADP+ + Cis-tetradec-7-enoyl-[acyl-carrier protein] (n-C14:1)  (cytosol)
   Genes: WP_085805205.1 and WP_085805330.1 and WP_085805759.1 and WP_085806170.1 and WP_085806171.1

42. Fatty acid biosynthesis (n-C16:0) (C160SN)
   Acetoacetyl-ACP + 20 H+ + 6 Malonyl-[acyl-carrier protein] + 14 NADPH => 6 Acyl carrier protein + 6 CO2 + 7 H2O + 14 NADP+ + Palmitoyl-ACP (n-C16:0ACP)  (cytosol)
   Genes: (WP_085805205.1 and WP_085805330.1 and WP_085805759.1 and WP_085805762.1) or (WP_085805205.1 and WP_085805330.1 and WP_085805759.1 and WP_085806171.1) or (WP_085805330.1 and WP_085805759.1 and WP_085805762.1 and WP_085806170.1) or (WP_085805330.1 and WP_085805759.1 and WP_085806170.1 and WP_085806171.1)

43. Fatty acid biosynthesis (n-C16:1) (C161SN)
   Acetoacetyl-ACP + 19 H+ + 6 Malonyl-[acyl-carrier protein] + 13 NADPH => 6 Acyl carrier protein + 6 CO2 + 7 H2O + Cis-hexadec-9-enoyl-[acyl-carrier protein] (n-C16:1) + 13 NADP+  (cytosol)
   Genes: WP_085805205.1 and WP_085805330.1 and WP_085805759.1 and WP_085806170.1 and WP_085806171.1

44. Fatty acid biosynthesis (n-C18:1) (C181SN)
   Acetoacetyl-ACP + 22 H+ + 7 Malonyl-[acyl-carrier protein] + 15 NADPH => 7 Acyl carrier protein + 7 CO2 + 8 H2O + 15 NADP+ + Cis-octadec-11-enoyl-[acyl-carrier protein] (n-C18:1)  (cytosol)
   Genes: WP_085805205.1 and WP_085805330.1 and WP_085805759.1 and WP_085805762.1 and WP_085806170.1 and WP_085806171.1

45. 3-hydroxy-myristoyl-ACP synthesis (KAS16)
   Dodecanoyl-ACP (n-C12:0ACP) + 2 H+ + Malonyl-[acyl-carrier protein] + NADPH => (R)-3-Hydroxytetradecanoyl-[acyl-carrier protein] + Acyl carrier protein + CO2 + NADP+  (cytosol)
   Genes: (WP_085805759.1 and WP_085805762.1) or (WP_085805759.1 and WP_085806171.1) or (WP_085804043.1 and WP_085804767.1 and WP_085805242.1) or (WP_085804043.1 and WP_085805242.1 and WP_085805404.1) or (WP_085804043.1 and WP_085805242.1 and WP_085807117.1)

46. Beta-ketoacyl-ACP synthase (2) (KAS15), EC 2.3.1.180
   Acetyl-CoA + H+ + Malonyl-[acyl-carrier protein] => Acetoacetyl-ACP + CO2 + CoA  (cytosol)
   Genes: WP_085804043.1 or WP_085805762.1 or (WP_085804043.1 and WP_085805242.1)

47. Malonyl-ACP decarboxylase (MACPD), EC 4.1.1.87
   H+ + Malonyl-[acyl-carrier protein] => Acetyl-ACP + CO2  (cytosol)
   Genes: WP_085804043.1 or WP_085805242.1 or WP_085805762.1 or WP_085806171.1

48. Acyl-CoA dehydrogenase (dodecanoyl-CoA) (ACOAD5f), EC 1.3.99.3
   Dodecanoyl-CoA (n-C12:0CoA) + FAD => Trans-Dodec-2-enoyl-CoA + FADH2  (cytosol)
   Genes: WP_085805101.1 or WP_085805790.1 or WP_085806377.1 or WP_085807327.1

49. 3-hydroxyacyl-CoA dehydratase (3-hydroxydodecanoyl-CoA) (ECOAH5), EC 4.2.1.74
   (S)-3-Hydroxydodecanoyl-CoA <=> Trans-Dodec-2-enoyl-CoA + H2O  (cytosol)
   Genes: WP_085804438.1 or WP_085805220.1 or WP_085805276.1 or WP_085806392.1 or WP_085807113.1 or WP_085807467.1

50. Acyl-CoA dehydrogenase (octadecanoyl-CoA) (ACOAD8f)
   FAD + Stearoyl-CoA (n-C18:0CoA) <=> FADH2 + Trans-Octadec-2-enoyl-CoA  (cytosol)
   Genes: WP_085805101.1 or WP_085805790.1 or WP_085806377.1 or WP_085807327.1

51. 3-cis-2-trans-enoyl-CoA isomerase (CTECOAI8), EC 5.3.3.8
   Octadecenoyl-CoA (n-C18:1CoA) <=> Trans-Octadec-2-enoyl-CoA  (cytosol)
   Genes: WP_085804438.1 or WP_085805220.1 or WP_085805276.1 or WP_085807467.1

52. 3-hydroxyacyl-CoA dehydratase (3-hydroxyoctadecanoyl-CoA) (ECOAH8), EC 4.2.1.134
   (S)-3-Hydroxyoctadecanoyl-CoA <=> H2O + Trans-Octadec-2-enoyl-CoA  (cytosol)
   Genes: WP_085804438.1 or WP_085805220.1 or WP_085805276.1 or WP_085807467.1

53. 3-hydroxyacyl-CoA dehydrogenase (3-oxooctadecanoyl-CoA), peroxisomal (HACD8), EC 1.1.1.35
   3-Oxooctadecanoyl-CoA + H+ + NADH <=> (S)-3-Hydroxyoctadecanoyl-CoA + NAD+  (cytosol)
   Genes: WP_085803722.1 or WP_085806428.1 or WP_085807113.1

54. Acetyl-CoA C-acyltransferase (decanoyl-CoA) (r) (ACACT5r), EC 2.3.1.9
   3-Oxododecanoyl-CoA + CoA => Acetyl-CoA + Decanoyl-CoA (n-C10:0CoA)  (cytosol)
   Genes: WP_085806374.1

55. 3-hydroxyacyl-CoA dehydrogenase (3-oxododecanoyl-CoA) (HACD5), EC 1.1.1.35
   3-Oxododecanoyl-CoA + H+ + NADH <=> (S)-3-Hydroxydodecanoyl-CoA + NAD+  (cytosol)
   Genes: WP_085803722.1 or WP_085806428.1 or WP_085807113.1

56. 3-hydroxyacyl-CoA dehydrogenase (3-oxododecanoyl-CoA) (HACD5i), EC 1.1.1.35
   (S)-3-Hydroxydodecanoyl-CoA + NAD+ => 3-Oxododecanoyl-CoA + H+ + NADH  (cytosol)
   Genes: WP_085804050.1 or WP_085807113.1